A KEGG organism pathway
Organism: Staphylococcus caprae (Prokaryotes > Bacteria > Bacilli > Staphylococcus)
Projected from a reference pathway through KEGG orthologs, so not all of it need apply to this organism.

## Genes
- DWB96_04925: DNA polymerase III subunit epsilon [K02342; EC 2.7.7.7]
- DWB96_05880: DNA polymerase III subunit alpha [K02337; EC 2.7.7.7]
- DWB96_08070: PolC-type DNA polymerase III [K03763; EC 2.7.7.7]
- DWB96_12285: DNA polymerase III subunit gamma/tau [K02343; EC 2.7.7.7]
- DWB96_12235: DNA polymerase III subunit delta' [K02341; EC 2.7.7.7]
- DWB96_06380: DNA polymerase III subunit delta [K02340; EC 2.7.7.7]
- DWB96_00010: DNA polymerase III subunit beta [K02338; EC 2.7.7.7]
- DWB96_00080: replicative DNA helicase [K02314; EC 5.6.2.3]
- DWB96_06500: DNA primase [K02316; EC 2.7.7.101]
- ssb (DWB96_11495): single-stranded DNA-binding protein [K03111]
- ssb (DWB96_12775): single-stranded DNA-binding protein [K03111]
- ssb (DWB96_04190): single-stranded DNA-binding protein [K03111]
- DWB96_07080: ribonuclease H [K03469; EC 3.1.26.4]
- DWB96_08160: ribonuclease HII [K03470; EC 3.1.26.4]
- DWB96_08935: ribonuclease HIII [K03471; EC 3.1.26.4]
- DWB96_05935: DNA polymerase I [K02335; EC 2.7.7.7]
- DWB96_04785: NAD-dependent DNA ligase LigA [K01972; EC 6.5.1.2]

The pathway described above: DNA replication - Staphylococcus caprae
KEGG pathway scar03030
Class: Genetic Information Processing > Replication and repair
